A KEGG organism pathway
Organism: Neisseria dumasiana (Prokaryotes > Bacteria > Betaproteobacteria > Neisseria)
The steps and any description are KEGG's general ones. This genome's genes are matched to them by orthology.

Reaction sequence 1:
1) L-Glutamate => N-Acetyl-L-glutamate. Acetyl-CoA + L-Glutamate <=> CoA + N-Acetyl-L-glutamate (R00259, EC 2.3.1.1). Catalysed by glutamate N-acetyltransferase / amino-acid N-acetyltransferase: argJ (LVJ88_02945); amino-acid N-acetyltransferase: argA (LVJ88_10765).
2) N-Acetyl-L-glutamate => N-Acetyl-L-glutamate 5-phosphate. ATP + N-Acetyl-L-glutamate <=> ADP + N-Acetyl-L-glutamate 5-phosphate (R02649, EC 2.7.2.8). Catalysed by acetylglutamate kinase: argB (LVJ88_08875).
3) N-Acetyl-L-glutamate 5-phosphate => N-Acetyl-L-glutamate 5-semialdehyde. N-Acetyl-L-glutamate 5-semialdehyde + Orthophosphate + NADP+ <=> N-Acetyl-L-glutamate 5-phosphate + NADPH + H+ (R03443, EC 1.2.1.38). Catalysed by N-acetyl-gamma-glutamyl-phosphate reductase: argC (LVJ88_08435).
4) N-Acetyl-L-glutamate 5-semialdehyde => N-Acetylornithine. N-Acetylornithine + 2-Oxoglutarate <=> N-Acetyl-L-glutamate 5-semialdehyde + L-Glutamate (R02283, EC 2.6.1.11). Catalysed by acetylornithine/N-succinyldiaminopimelate aminotransferase: LVJ88_04630.
5) N-Acetylornithine <=> L-Ornithine. N-Acetylornithine + L-Glutamate <=> L-Ornithine + N-Acetyl-L-glutamate (R02282, EC 2.3.1.35). Catalysed by glutamate N-acetyltransferase / amino-acid N-acetyltransferase: argJ.

Reaction sequence 2:
1) Carbamoyl phosphate + L-Ornithine => L-Citrulline. Carbamoyl phosphate + L-Ornithine <=> Orthophosphate + L-Citrulline (R01398, EC 2.1.3.3). Catalysed by ornithine carbamoyltransferase: LVJ88_08545.
2) L-Citrulline + L-Aspartate => N-(L-Arginino)succinate. ATP + L-Citrulline + L-Aspartate <=> AMP + Diphosphate + N-(L-Arginino)succinate (R01954, EC 6.3.4.5). Catalysed by argininosuccinate synthase: argG (LVJ88_05755).
3) N-(L-Arginino)succinate => L-Arginine + Fumarate. N-(L-Arginino)succinate <=> Fumarate + L-Arginine (R01086, EC 4.3.2.1). Catalysed by argininosuccinate lyase: argH (LVJ88_03945).

Reaction sequence 3 (genes listed for only part of it):
1) Ammonia => L-Glutamine. ATP + L-Glutamate + Ammonia <=> ADP + Orthophosphate + L-Glutamine (R00253, EC 6.3.1.2). Catalysed by glutamine synthetase: glnA (LVJ88_10885).
2) L-Glutamine => Carbamoyl phosphate. 2 ATP + L-Glutamine + HCO3- + H2O <=> 2 ADP + Orthophosphate + L-Glutamate + Carbamoyl phosphate (R00575, EC 6.3.5.5). Catalysed by carbamoyl-phosphate synthase large subunit: carB (LVJ88_00110), LVJ88_11260; carbamoyl-phosphate synthase small subunit: carA (LVJ88_11760).
3) Carbamoyl phosphate => L-Citrulline. Reaction R01398 (LVJ88_08545), as in step 1 of reaction sequence 2.
4) L-Citrulline => N-(L-Arginino)succinate. Reaction R01954 (argG), as in step 2 of reaction sequence 2.
5) N-(L-Arginino)succinate => L-Arginine. Reaction R01086 (argH), as in step 3 of reaction sequence 2.
6) L-Arginine => CO2 + Ammonia. Reaction R13308. No gene is listed for this step.

Further reactions:
  L-Glutamate <=> Ammonia. L-Glutamate + NADP+ + H2O <=> 2-Oxoglutarate + Ammonia + NADPH + H+ (R00248, EC 1.4.1.4). Catalysed by glutamate dehydrogenase (NADP+): gdhA (LVJ88_01470).
  L-Glutamine => Ammonia. L-Glutamine + H2O <=> L-Glutamate + Ammonia (R00256, EC 6.3.5.5). Catalysed by carbamoyl-phosphate synthase large subunit: carB, LVJ88_11260; carbamoyl-phosphate synthase small subunit: carA.
  2-Oxoglutarate => L-Glutamate. L-Aspartate + 2-Oxoglutarate <=> Oxaloacetate + L-Glutamate (R00355, EC 2.6.1.1). Catalysed by aspartate aminotransferase: LVJ88_05090.

The pathway described above: Arginine biosynthesis - Neisseria dumasiana
KEGG pathway ndu00220
Class: Metabolism > Amino acid metabolism

Modules complete in this genome:
  Ornithine biosynthesis, glutamate => ornithine (M00028)
  Arginine biosynthesis, ornithine => arginine (M00844)
